A KEGG organism pathway
Organism: Herpailurus yagouaroundi (jaguarundi) (Eukaryotes > Animals > Mammals > Carnivora)
The steps and any description are KEGG's general ones. This genome's genes are matched to them by orthology.

## Interactions and regulation (reference wiring, genes placed by orthology)
  Key: -> activation, -| inhibition, => induced expression, =| repressed expression, --- binding, -+- dissociation, ..> indirect effect, -/- lost interaction, ... state change.
  RSPO1 group (RSPO1, RSPO2, RSPO3, RSPO4) is linked to LGR4/LGR5/LGR6 (relation type not given)
  RSPO1 group -| RNF43; ZNRF3
  ZNRF3 -| FZD2 group (FZD2, FZD3, FZD4, FZD8, FZD5, FZD6, FZD1, FZD7, FZD9, FZD10)
  FZD2 group ..> DVL2/DVL1/DVL3
  DVL2/DVL1/DVL3 -| GSK3B
  DVL2/DVL1/DVL3 --- CSNK2A1/CSNK2A2/CSNK2B
  GSK3B --- FRAT1/FRAT2
  GSK3B -| CTNNB1 (phosphorylation)
  FRAT1/FRAT2 --- DVL2/DVL1/DVL3
  CTNNB1 -> TCF7 group (TCF7, TCF7L1, TCF7L2, LEF1)
  TCF7 group => MYC; JUN; FOSL1; CCND1/CCND2/CCND3; PPARD; MMP7
  RNF43 -| FZD2 group
  PORCN -> WNT2B group (WNT2B, WNT2, WNT3A, WNT3, WNT4, WNT5A, WNT5B, WNT6, WNT7B, WNT7A, WNT8A, WNT8B, WNT9A, WNT9B, WNT10A, WNT10B, WNT11, WNT16, WNT1)
  WNT2B group -> FZD2 group; LRP5/LRP6
  LRP5/LRP6 --- FZD2 group
  CER1 -| WNT2B group
  NOTUM -| WNT2B group
  SERPINF1 -| LRP5/LRP6
  SFRP1 group (SFRP1, SFRP2, FRZB, SFRP4, 121024367 [SFRP5]) -| WNT2B group; FZD2 group
  CXXC4 -| DVL2/DVL1/DVL3
  PRKACA/PRKACB --- PSEN1
  PRKACA/PRKACB -| GSK3B
  PRKACA/PRKACB phosphorylates CTNNB1
  PSEN1 -> CTNNB1
  CSNK1A1 --- AXIN1/AXIN2; CTNNB1
  AXIN1/AXIN2 --- CSNK1E; DVL2/DVL1/DVL3; GSK3B; APC/APC2; CTNNB1
  APC/APC2 --- CTNNB1; DVL2/DVL1/DVL3
  LZTS2 -| CTNNB1
  MAP3K7 phosphorylates NLK
  NLK -| TCF7 group (phosphorylation)
  CHD8 -| CTNNB1
  RUVBL1/121036621 [RUVBL1] --- TCF7 group; CTNNB1
  SMAD4 -> TCF7 group
  CREBBP/EP300 --- TCF7 group
  WIF1 -| WNT2B group
  DKK4/DKK1/DKK2 -| LRP5/LRP6
  SOST -| LRP5/LRP6
  BAMBI -> LRP5/LRP6; FZD2 group (binding/association)
  BAMBI -> DVL2/DVL1/DVL3
  APCDD1L/APCDD1 -| WNT2B group; LRP5/LRP6
  NKD2/NKD1 -> DVL2/DVL1/DVL3
  NKD2/NKD1 -| DVL2/DVL1/DVL3
  DVL2/DVL1/DVL3 ..> RAC1/RAC2/RAC3
  DVL2/DVL1/DVL3 --- VANGL2/VANGL1; PRICKLE2 group (PRICKLE2, PRICKLE3, PRICKLE4, PRICKLE1)
  PRICKLE2 group --- VANGL2/VANGL1
  RAC1/RAC2/RAC3 -> MAPK9/MAPK10/MAPK8
  SENP2 -| DVL2/DVL1/DVL3
  TP53 ..> SIAH1/121025635 [SIAH1]
  SIAH1/121025635 [SIAH1] --- CACYBP; CTNNB1
  CACYBP --- SKP1
  SKP1 --- TBL1XR1/121021299 [TBL1]
  TBL1XR1/121021299 [TBL1] --- APC/APC2
  TBL1XR1/121021299 [TBL1] ubiquitinates CTNNB1
  APC/APC2 --- SKP1
  FBXW11/BTRC ubiquitinates CTNNB1
  FBXW11/BTRC --- SKP1
  SKP1 --- CUL1
  CUL1 --- RBX1
  CTNNBIP1 -| CTNNB1
  MCC -| CCAR2
  CCAR2 -| SIRT1
  SIRT1 -| CTNNB1
  SOX17 -| TCF7 group
  CTBP2 -| TCF7 group
  TLE7 group (TLE7, TLE1, TLE4, TLE6, TLE3, 121021476 [GRO]) -| TCF7 group
  CTNND2 -| TCF7 group
  RHOA ..> MAPK9/MAPK10/MAPK8
  RHOA -+- DAAM2/DAAM1
  RHOA -> ROCK2
  DAAM2/DAAM1 --- DVL2/DVL1/DVL3
  WNT11 -> FZD2 group
  FZD2 group --- GPC4; ROR1/ROR2; RYK
  INVS --- DVL2/DVL1/DVL3
  WNT5A/WNT5B -> FZD2 group
  FZD2 group ..> PLCB1 group (PLCB1, PLCB4, PLCB3, PLCB2)
  PLCB1 group is linked to CAMK2B group (CAMK2B, CAMK2D, CAMK2G, CAMK2A), PPP3CA group (PPP3CA, PPP3CB, PPP3CC, PPP3R1, PPP3R2) and PRKCA/PRKCB/PRKCG via Calcium cation
  PPP3CA group dephosphorylates NFATC1 group (NFATC1, NFATC2, NFATC3, NFATC4)

## Genes
  TLE7 (121009760): transducin-like enhancer protein 7 isoform X1 [K04497]
  MAPK9 (121010516): mitogen-activated protein kinase 9 isoform X1 [K04440; EC 2.7.11.24]
  TCF7 (121010702): LOW QUALITY PROTEIN: transcription factor 7 [K02620]
  SKP1 (121010703): S-phase kinase-associated protein 1 [K03094]
  WNT8A (121010888): protein Wnt-8a [K00714]
  FBXW11 (121010989): F-box/WD repeat-containing protein 11 isoform X1 [K03362]
  RHOA (121011198): transforming protein RhoA [K04513]
  MCC (121011853): colorectal mutant cancer protein isoform X1 [K26734]
  APC (121011897): adenomatous polyposis coli protein isoform X1 [K02085]
  CACYBP (121011919): calcyclin binding protein [K04507]
  CSNK2A1 (121012365): casein kinase II subunit alpha [K03097; EC 2.7.11.1]
  RSPO4 (121012370): R-spondin-4 [K23099]
  PLCB1 (121012476): 1-phosphatidylinositol 4,5-bisphosphate phosphodiesterase beta-1 isoform X1 [K05858; EC 3.1.4.11]
  PLCB4 (121012479): 1-phosphatidylinositol 4,5-bisphosphate phosphodiesterase beta-4 isoform X1 [K05858; EC 3.1.4.11]
  DKK4 (121012712): dickkopf-related protein 4 [K02165]
  TLE1 (121013588): transducin-like enhancer protein 1 isoform X1 [K04497]
  TLE4 (121013595): transducin-like enhancer protein 4 isoform X1 [K04497]
  ROR2 (121013724): tyrosine-protein kinase transmembrane receptor ROR2 [K05123; EC 2.7.10.1]
  PRKACA (121014090): LOW QUALITY PROTEIN: cAMP-dependent protein kinase catalytic subunit alpha [K04345; EC 2.7.11.11]
  FZD8 (121014548): frizzled-8 [K02375]
  BAMBI (121014670): BMP and activin membrane-bound inhibitor homolog [K10162]
  SFRP1 (121015239): secreted frizzled-related protein 1 isoform X1 [K02166]
  PRKCA (121015308): protein kinase C alpha type isoform X1 [K02677; EC 2.7.11.13]
  AXIN2 (121015318): axin-2 [K04385]
  VANGL2 (121015442): vang-like protein 2 [K04510]
  TP53 (121015982): cellular tumor antigen p53 [K04451]
  DVL2 (121016029): LOW QUALITY PROTEIN: segment polarity protein dishevelled homolog DVL-2 [K02353]
  DKK1 (121016555): dickkopf-related protein 1 [K02165]
  WNT9A (121016685): protein Wnt-9a isoform X1 [K01064]
  WNT3A (121016686): protein Wnt-3a [K00312]
  PRICKLE2 (121016763): prickle-like protein 2 isoform X1 [K04511]
  WNT5A (121016831): protein Wnt-5a isoform X1 [K00444]
  CAMK2B (121016945): calcium/calmodulin-dependent protein kinase type II subunit beta isoform X1 [K04515; EC 2.7.11.17]
  NLK (121017182): serine/threonine-protein kinase NLK isoform X1 [K04468; EC 2.7.11.24]
  SERPINF1 (121017321): pigment epithelium-derived factor [K19614]
  RAC1 (121017559): ras-related C3 botulinum toxin substrate 1 isoform X1 [K04392]
  FZD9 (121017718): frizzled-9 [K02842]
  RAC3 (121018087): ras-related C3 botulinum toxin substrate 3 [K07861]
  PRKCG (121018827): protein kinase C gamma type isoform X1 [K19663; EC 2.7.11.13]
  DVL1 (121019071): segment polarity protein dishevelled homolog DVL-1 isoform X1 [K02353]
  PPP3R1 (121019078): calcineurin subunit B type 1 isoform X1 [K06268]
  TCF7L1 (121019121): transcription factor 7-like 1 [K04490]
  PRKCB (121019369): protein kinase C beta type isoform X1 [K19662; EC 2.7.11.13]
  CREBBP (121019602): E1A/CREB-binding protein [K04498; EC 2.3.1.48]
  AXIN1 (121019790): axin-1 isoform X1 [K02157]
  APCDD1L (121019915): protein APCDD1-like [K25812]
  NFATC2 (121019973): nuclear factor of activated T-cells, cytoplasmic 2 isoform X1 [K17332]
  WNT3 (121020143): proto-oncogene Wnt-3 isoform X1 [K00312]
  WNT9B (121020160): protein Wnt-9b [K01064]
  CTNNBIP1 (121020599): beta-catenin-interacting protein 1 [K04493]
  MMP7 (121020775): matrilysin [K01397; EC 3.4.24.23]
  121021299: transducin (beta)-like 1 [K04508]
  TLE6 (121021374): transducin-like enhancer protein 6 isoform X1 [K04497]
  APC2 (121021383): adenomatous polyposis coli protein 2 [K02085]
  121021476: groucho [K04497]
  LGR6 (121021565): leucine-rich repeat-containing G-protein coupled receptor 6 isoform X1 [K08399]
  NKD2 (121021785): LOW QUALITY PROTEIN: protein naked cuticle homolog 2 [K03213]
  CCND2 (121021950): G1/S-specific cyclin-D2 [K10151]
  WNT5B (121022123): protein Wnt-5b [K00444]
  RUVBL1 (121022295): ruvB-like 1 isoform X1 [K04499; EC 5.6.2.4]
  CSNK2B (121022378): casein kinase II subunit beta [K03115]
  ZNRF3 (121022616): E3 ubiquitin-protein ligase ZNRF3 isoform X1 [K16273; EC 2.3.2.27]
  WNT4 (121022836): protein Wnt-4 [K00408]
  LRP5 (121023741): low-density lipoprotein receptor-related protein 5 [K03068]
  CCND1 (121023852): G1/S-specific cyclin-D1 isoform X1 [K04503]
  FOSL1 (121023935): fos-related antigen 1 isoform X1 [K04502]
  PLCB3 (121023937): 1-phosphatidylinositol 4,5-bisphosphate phosphodiesterase beta-3 isoform X1 [K05858; EC 3.1.4.11]
  FZD10 (121024259): frizzled-10 [K02842]
  121024367: secreted frizzled-related protein 5 [K02222]
  SOX17 (121024600): transcription factor SOX-17 [K04495]
  FZD3 (121024748): frizzled-3 isoform X1 [K02329]
  GPC4 (121025579): glypican-4 [K08110]
  121025635: E3 ubiquitin-protein ligase SIAH1 [K04506; EC 2.3.2.27]
  NOTUM (121025866): palmitoleoyl-protein carboxylesterase NOTUM [K19882; EC 3.1.1.98]
  PRICKLE3 (121025903): prickle planar cell polarity protein 3 isoform X1 [K04511]
  PORCN (121026162): protein-serine O-palmitoleoyltransferase porcupine isoform X1 [K00181; EC 2.3.1.250]
  RSPO1 (121026812): R-spondin-1 [K19471]
  JUN (121027214): transcription factor AP-1 [K04448]
  ROR1 (121027249): inactive tyrosine-protein kinase transmembrane receptor ROR1 [K05122; EC 2.7.10.1]
  PRKACB (121027378): cAMP-dependent protein kinase catalytic subunit beta isoform X1 [K04345; EC 2.7.11.11]
  WNT2B (121027695): protein Wnt-2b [K00182]
  VANGL1 (121027751): vang-like protein 1 [K04510]
  FZD1 (121027988): frizzled-1 [K02432]
  CUL1 (121028153): cullin-1 isoform X1 [K03347]
  SFRP2 (121028348): secreted frizzled-related protein 2 [K02176]
  WNT16 (121028423): protein Wnt-16 [K01558]
  WNT2 (121028442): protein Wnt-2 [K00182]
  SFRP4 (121028906): secreted frizzled-related protein 4 isoform X1 [K02185]
  PPARD (121029333): peroxisome proliferator-activated receptor delta isoform X1 [K04504]
  DAAM2 (121029406): disheveled-associated activator of morphogenesis 2 isoform X1 [K04512]
  PRICKLE4 (121029441): prickle-like protein 4 isoform X1 [K04511]
  CCND3 (121029442): G1/S-specific cyclin-D3 isoform X1 [K10152]
  MAP3K7 (121029788): mitogen-activated protein kinase kinase kinase 7 isoform X1 [K04427; EC 2.7.11.25]
  RSPO3 (121030022): R-spondin-3 isoform X1 [K23098]
  CAMK2D (121030635): calcium/calmodulin-dependent protein kinase type II subunit delta isoform X1 [K04515; EC 2.7.11.17]
  FRZB (121030788): secreted frizzled-related protein 3 [K25481]
  FZD7 (121030921): frizzled-7 isoform X1 [K02432]
  FZD5 (121030981): frizzled-5 [K02375]
  WNT10A (121031082): protein Wnt-10a [K01357]
  WNT6 (121031083): protein Wnt-6 [K00445]
  LEF1 (121031433): lymphoid enhancer-binding factor 1 isoform X1 [K04492]
  CHD8 (121031434): chromodomain-helicase-DNA-binding protein 8 isoform X1 [K04494; EC 5.6.2.-]
  DKK2 (121031542): dickkopf-related protein 2 [K02165]
  NFATC4 (121031578): nuclear factor of activated T-cells, cytoplasmic 4 [K17334]
  CXXC4 (121031711): CXXC-type zinc finger protein 4 [K03344]
  DAAM1 (121031838): disheveled-associated activator of morphogenesis 1 isoform X1 [K04512]
  PPP3CA (121031929): serine/threonine-protein phosphatase 2B catalytic subunit alpha isoform isoform X1 [K04348; EC 3.1.3.16]
  PSEN1 (121032012): presenilin-1 isoform X1 [K04505; EC 3.4.23.-]
  CCDC88C (121032195): protein Daple isoform X1 [K25811]
  APCDD1 (121032738): protein APCDD1 [K25812]
  SMAD4 (121032920): mothers against decapentaplegic homolog 4 isoform X1 [K04501]
  MAPK10 (121033019): mitogen-activated protein kinase 10 isoform X1 [K04440; EC 2.7.11.24]
  NFATC1 (121033234): nuclear factor of activated T-cells, cytoplasmic 1 [K04446]
  CTNNB1 (121033506): catenin beta-1 isoform X1 [K02105]
  TBL1XR1 (121034012): F-box-like/WD repeat-containing protein TBL1XR1 isoform X1 [K04508]
  DVL3 (121034071): segment polarity protein dishevelled homolog DVL-3 isoform X1 [K02353]
  SENP2 (121034106): sentrin-specific protease 2 isoform X1 [K03345; EC 3.4.22.68]
  RYK (121034177): tyrosine-protein kinase RYK [K05128; EC 2.7.10.1]
  CER1 (121034478): cerberus [K01645]
  INVS (121034745): inversin isoform X1 [K19626]
  PPP3R2 (121034769): calcineurin subunit B type 2 [K06268]
  GSK3B (121036286): glycogen synthase kinase-3 beta isoform X1 [K03083; EC 2.7.11.26]
  121036621: RuvB-like protein 1 [K04499; EC 5.6.2.4]
  SIRT1 (121036697): NAD-dependent protein deacetylase sirtuin-1 isoform X1 [K11411; EC 2.3.1.286]
  PPP3CB (121036791): serine/threonine-protein phosphatase 2B catalytic subunit beta isoform isoform X1 [K04348; EC 3.1.3.16]
  CAMK2G (121036802): calcium/calmodulin-dependent protein kinase type II subunit gamma isoform X1 [K04515; EC 2.7.11.17]
  MAPK8 (121036923): mitogen-activated protein kinase 8 isoform X1 [K04440; EC 2.7.11.24]
  LZTS2 (121037122): leucine zipper putative tumor suppressor 2 isoform X1 [K26471]
  BTRC (121037135): F-box/WD repeat-containing protein 1A isoform X1 [K03362]
  TCF7L2 (121037238): transcription factor 7-like 2 isoform X1 [K04491]
  CTBP2 (121037358): C-terminal-binding protein 2 isoform X1 [K04496; EC 1.1.1.428]
  FRAT1 (121037465): proto-oncogene FRAT1 [K03069]
  FRAT2 (121037466): GSK-3-binding protein FRAT2 [K03096]
  WNT8B (121037468): protein Wnt-8b [K00714]
  WNT1 (121038637): proto-oncogene Wnt-1 [K03209]
  WNT10B (121038640): protein Wnt-10b [K01357]
  PRICKLE1 (121038708): prickle-like protein 1 [K04511]
  LRP6 (121038918): low-density lipoprotein receptor-related protein 6 isoform X1 [K03068]
  WNT11 (121039303): protein Wnt-11 [K01384]
  FZD4 (121039382): frizzled-4 isoform X1 [K02354]
  CCAR2 (121039868): cell cycle and apoptosis regulator protein 2 isoform X1 [K25816]
  PPP3CC (121039877): serine/threonine-protein phosphatase 2B catalytic subunit gamma isoform isoform X1 [K04348; EC 3.1.3.16]
  WNT7B (121040175): protein Wnt-7b [K00572]
  EP300 (121040286): histone acetyltransferase p300 isoform X1 [K04498; EC 2.3.1.48]
  RBX1 (121040293): E3 ubiquitin-protein ligase RBX1 [K03868; EC 2.3.2.32]
  CBY1 (121040339): protein chibby homolog 1 isoform X1 [K23402]
  CSNK1E (121040352): casein kinase I isoform X1 [K08960; EC 2.7.11.1]
  RAC2 (121040395): ras-related C3 botulinum toxin substrate 2 isoform X1 [K07860]
  LGR5 (121040744): leucine-rich repeat-containing G-protein coupled receptor 5 isoform X1 [K04308]
  WIF1 (121040813): wnt inhibitory factor 1 [K01691]
  WNT7A (121041205): protein Wnt-7a [K00572]
  PLCB2 (121041495): 1-phosphatidylinositol 4,5-bisphosphate phosphodiesterase beta-2 isoform X1 [K05858; EC 3.1.4.11]
  SMAD3 (121041878): mothers against decapentaplegic homolog 3 isoform X1 [K23605]
  TLE3 (121041926): transducin-like enhancer protein 3 isoform X1 [K04497]
  CTNND2 (121042728): catenin delta-2 isoform X1 [K23491]
  FZD6 (121042823): frizzled-6 [K02376]
  RSPO2 (121042854): R-spondin-2 [K23097]
  MYC (121042977): myc proto-oncogene protein [K04377]
  CCN4 (121043005): CCN family member 4 [K22471]
  LGR4 (121043627): leucine-rich repeat-containing G-protein coupled receptor 4 [K04309]
  ROCK2 (121044101): rho-associated protein kinase 2 isoform X1 [K17388; EC 2.7.11.39]
  RNF43 (121044723): E3 ubiquitin-protein ligase RNF43 [K15694; EC 2.3.2.27]
  CSNK1A1 (121044888): casein kinase I isoform X1 [K08957; EC 2.7.11.1]
  CAMK2A (121045049): calcium/calmodulin-dependent protein kinase type II subunit alpha isoform X1 [K04515; EC 2.7.11.17]
  SOST (121045070): sclerostin [K16834]
  FZD2 (121045102): frizzled-2 [K02235]
  SIAH1 (121045253): E3 ubiquitin-protein ligase SIAH1 isoform X1 [K04506; EC 2.3.2.27]
  NKD1 (121045273): protein naked cuticle homolog 1 isoform X1 [K03213]
  CSNK2A2 (121045379): casein kinase II subunit alpha' [K03097; EC 2.7.11.1]
  NFATC3 (121045484): nuclear factor of activated T-cells, cytoplasmic 3 isoform X4 [K17333]

## Compounds on the reference map, across all species
Calcium cation

This pathway is Wnt signaling pathway - Herpailurus yagouaroundi (jaguarundi).
KEGG pathway pyu04310
Class: Environmental Information Processing > Signal transduction

Wnt proteins are secreted morphogens that are required for basic developmental processes, such as cell-fate specification, progenitor-cell proliferation and the control of asymmetric cell division, in many different species and organs. There are at least three different Wnt pathways: the canonical pathway, the planar cell polarity (PCP) pathway and the Wnt/Ca2+ pathway. In the canonical Wnt pathway, the major effect of Wnt ligand binding to its receptor is the stabilization of cytoplasmic beta-catenin through inhibition of the bea-catenin degradation complex. Beta-catenin is then free to enter the nucleus and activate Wnt-regulated genes through its interaction with TCF (T-cell factor) family transcription factors and concomitant recruitment of coactivators. Planar cell polarity (PCP) signaling leads to the activation of the small GTPases RHOA (RAS homologue gene-family member A) and RAC1, which activate the stress kinase JNK (Jun N-terminal kinase) and ROCK (RHO-associated coiled-coil-containing protein kinase 1) and leads to remodelling of the cytoskeleton and changes in cell adhesion and motility. WNT-Ca2+ signalling is mediated through G proteins and phospholipases and leads to transient increases in cytoplasmic free calcium that subsequently activate the kinase PKC (protein kinase C) and CAMKII (calcium calmodulin mediated kinase II) and the phosphatase calcineurin.

## Related pathways
  MAPK signaling pathway; Cell cycle; p53 signaling pathway; Ubiquitin mediated proteolysis; TGF-beta signaling pathway; Focal adhesion; Adherens junction; Alzheimer disease
